Organism: Celeribacter baekdonensis B30. Proteins placed by automatic annotation (unreviewed entries).

Sub-pathway: FAD from FMN
Step 1 of 1: FAD synthase (EC 2.7.7.2); riboflavin kinase (EC 2.7.1.26). Genes: B30_15021 (K2J3R2)
  FMN + ATP + H(+) = FAD + diphosphate [RHEA:17237]
  riboflavin + ATP = FMN + ADP + H(+) [RHEA:14357]

Pathway: FAD biosynthesis (cofactor biosynthesis) in Celeribacter baekdonensis B30.
